Organism: Leptobrachium leishanense. Proteins placed by automatic annotation (unreviewed entries).

Member: molybdopterin synthase (EC 2.8.1.12). Genes: MOCS2 (A0A8C5M6K9)
  2 [molybdopterin-synthase sulfur-carrier protein]-C-terminal-Gly-aminoethanethioate + cyclic pyranopterin phosphate + H2O = molybdopterin + 2 [molybdopterin-synthase sulfur-carrier protein]-C-terminal Gly-Gly + 2 H(+) [RHEA:26333]
Member: molybdopterin molybdotransferase (EC 2.10.1.1); molybdopterin adenylyltransferase (EC 2.7.7.75). Genes: GPHN (A0A8C5R1H5)
  adenylyl-molybdopterin + molybdate = Mo-molybdopterin + AMP + H(+) [RHEA:35047]
  molybdopterin + ATP + H(+) = adenylyl-molybdopterin + diphosphate [RHEA:31331]
Member: molybdopterin-synthase adenylyltransferase (EC 2.7.7.80); molybdopterin synthase sulfurtransferase (EC 2.8.1.11). Genes: MOCS3 (A0A8C5LYN4)
  [molybdopterin-synthase sulfur-carrier protein]-C-terminal Gly-Gly + ATP + H(+) = [molybdopterin-synthase sulfur-carrier protein]-C-terminal Gly-Gly-AMP + diphosphate [RHEA:43616]
  [molybdopterin-synthase sulfur-carrier protein]-C-terminal Gly-Gly-AMP + S-sulfanyl-L-cysteinyl-[cysteine desulfurase] + AH2 = [molybdopterin-synthase sulfur-carrier protein]-C-terminal-Gly-aminoethanethioate + L-cysteinyl-[cysteine desulfurase] + A + AMP + 2 H(+) [RHEA:48612]
Member: cyclic pyranopterin monophosphate synthase (EC 4.6.1.17). Genes: MOCS1 (A0A8C5MKG5)
  (8S)-3',8-cyclo-7,8-dihydroguanosine 5'-triphosphate = cyclic pyranopterin phosphate + diphosphate [RHEA:49580]
Member: cyclic pyranopterin monophosphate synthase (EC 4.6.1.17); GTP 3',8-cyclase (EC 4.1.99.22). Genes: MOCS1 (A0A8C5MDI5)
  (8S)-3',8-cyclo-7,8-dihydroguanosine 5'-triphosphate = cyclic pyranopterin phosphate + diphosphate [RHEA:49580]
  GTP + AH2 + S-adenosyl-L-methionine = (8S)-3',8-cyclo-7,8-dihydroguanosine 5'-triphosphate + 5'-deoxyadenosine + L-methionine + A + H(+) [RHEA:49576]
Other members. Genes: MOCS2 (A0A8C5M202)

Pathway: molybdopterin biosynthesis (cofactor biosynthesis) in Leptobrachium leishanense.
